Folate biosynthesis in Anaeromyxobacter dehalogenans 2CP-1

Genome GCF_000022145.1 (Myxococcota); 6 of 9 orthologous groups present.

- FolE, GTP cyclohydrolase I (COG0302; EC 3.5.4.16): A2CP1_RS10035 (WP_012633235.1, 226 aa)
  GTP + H2O = 7,8-dihydroneopterin 3'-triphosphate + formate + H(+)
- PhoA, Alkaline phosphatase (COG1785; EC 3.1.3.1): A2CP1_RS05175 (WP_012632385.1, 468 aa), A2CP1_RS05180 (WP_012632386.1, 478 aa)
  a phosphate monoester + H2O = an alcohol + phosphate
- FolK, 7,8-dihydro-6-hydroxymethylpterin-pyrophosphokinase (COG0801; EC 2.7.6.3): A2CP1_RS21220 (WP_015935242.1, 163 aa)
  6-hydroxymethyl-7,8-dihydropterin + ATP = (7,8-dihydropterin-6-yl)methyl diphosphate + AMP + H(+)
- FolP, Dihydropteroate synthase (COG0294; EC 2.5.1.15): A2CP1_RS12385 (WP_012633596.1, 283 aa)
  (7,8-dihydropterin-6-yl)methyl diphosphate + 4-aminobenzoate = 7,8-dihydropteroate + diphosphate
- FolC, Folylpolyglutamate synthase/Dihydrofolate synthase (COG0285; EC 6.3.2.12;EC 6.3.2.17): A2CP1_RS13590 (WP_012633805.1, 408 aa)
  7,8-dihydropteroate + L-glutamate + ATP = 7,8-dihydrofolate + ADP + phosphate + H(+); (6S)-5,6,7,8-tetrahydrofolyl-(gamma-L-Glu)(n) + L-glutamate + ATP = (6S)-5,6,7,8-tetrahydrofolyl-(gamma-L-Glu)(n+1) + ADP + phosphate + H(+)
- FolA, Dihydrofolate reductase (COG0262; EC 1.5.1.3): A2CP1_RS05345 (WP_012632415.1, 221 aa), A2CP1_RS17080 (WP_015934535.1, 182 aa), A2CP1_RS20410 (WP_015935098.1, 204 aa), A2CP1_RS20415 (WP_015935099.1, 219 aa)
  (6S)-5,6,7,8-tetrahydrofolate + NADP(+) = 7,8-dihydrofolate + NADPH + H(+)
Not found in this genome: FolE2 (COG1469), NIF3 (COG0327), FolB (COG1539)
